754.3 (emmamglass/ProbioticsAndWomensHealth): genome-scale metabolic model of Pasteurella dagmatis
File 754.3.sbml in the GitHub repository emmamglass/ProbioticsAndWomensHealth.

The model has 1084 reactions, 1109 metabolites and 769 genes. Metabolites by compartment: cytosol 1064, extracellular 45.
The model file names no subsystems; reactions are grouped by the subsystem or pathway that their identifiers have in BiGG, VMH, KEGG or MetaCyc, so a group may be only a fragment of its pathway.

Subsystems (reactions, genes):
- Reactions with no subsystem: 89, 77
- Purine metabolism: 80, 77
- Pyrimidine metabolism: 70, 49
- Exchange and demand reactions: 46, 0
- Fatty acid biosynthesis: 41, 22
- Transport: 40, 0
- Ubiquinone and other terpenoid-quinone biosynthesis: 30, 33
- Arginine and proline metabolism: 28, 24
- Cysteine and methionine metabolism: 27, 23
- Glycolysis / Gluconeogenesis: 25, 33
- Lipopolysaccharide biosynthesis: 21, 26
- Glycine, serine and threonine metabolism: 20, 23
- Amino sugar and nucleotide sugar metabolism: 20, 20
- Glycerophospholipid metabolism: 19, 18
- Metabolism of xenobiotics by cytochrome P450: 19, 4
- Nicotinate and nicotinamide metabolism: 18, 21
- Phenylalanine, tyrosine and tryptophan biosynthesis: 18, 20
- Porphyrin and chlorophyll metabolism: 17, 22
- Pentose phosphate pathway: 17, 27
- Valine, leucine and isoleucine biosynthesis: 17, 13
- Folate biosynthesis: 17, 16
- Alanine, aspartate and glutamate metabolism: 16, 18
- One carbon pool by folate: 15, 12
- Starch and sucrose metabolism: 14, 18
- Terpenoid backbone biosynthesis: 13, 9
- Fructose and mannose metabolism: 13, 20
- Citrate cycle (TCA cycle): 12, 17
- Vitamin B6 metabolism: 12, 6
- Pantothenate and CoA biosynthesis: 12, 13
- Histidine metabolism: 11, 12
- Pyruvate metabolism: 11, 17
- Glyoxylate and dicarboxylate metabolism: 10, 16
- Lysine biosynthesis: 10, 14
- Riboflavin metabolism: 10, 13
- Galactose metabolism: 10, 8
- Pentose and glucuronate interconversions: 10, 10
- Valine, leucine and isoleucine degradation: 10, 3
- Methane metabolism: 9, 14
- Drug metabolism - other enzymes: 9, 9
- Selenocompound metabolism: 9, 18
- Thiamine metabolism: 9, 10
- Propanoate metabolism: 8, 10
- Tryptophan metabolism: 8, 8
- Peptidoglycan biosynthesis: 8, 8
- Phenylalanine metabolism: 8, 12
- Fatty acid elongation: 8, 2
- Sulfur metabolism: 7, 12
- Biotin metabolism: 7, 10
- Glutathione metabolism: 6, 10
- Glucosinolate biosynthesis: 6, 1
- Aminobenzoate degradation: 5, 7
- Glycerolipid metabolism: 4, 4
- Chlorocyclohexane and chlorobenzene degradation: 4, 1
- Chloroalkane and chloroalkene degradation: 4, 2
- Nitrotoluene degradation: 3, 3
- Phenylpropanoid biosynthesis: 3, 2
- Ascorbate and aldarate metabolism: 3, 4
- Nitrogen metabolism: 3, 13
- Benzoate degradation: 3, 2
- Synthesis and degradation of ketone bodies: 3, 2
- Lipoic acid metabolism: 3, 2
- Fatty Acid Degradation: 3, 3
- Tyrosine metabolism: 3, 2
- Streptomycin biosynthesis: 3, 6
- D-Glutamine and D-glutamate metabolism: 3, 4
- Inositol phosphate metabolism: 3, 2
- molybdenum cofactor biosynthesis: 2, 7
- Cyanoamino acid metabolism: 2, 1
- beta-Alanine metabolism: 2, 2
- Butanoate metabolism: 2, 3
- Lysine degradation: 2, 3
- Toluene degradation: 2, 2
- Naphthalene degradation: 2, 1
- Carbon fixation in photosynthetic organisms: 2, 3
- Biosynthesis of ansamycins: 2, 2
- D-Alanine metabolism: 2, 3
- Taurine and hypotaurine metabolism: 2, 2
- Ether lipid metabolism: 2, 1
- pyoverdine I biosynthesis: 2, 0
- pyruvate fermentation to acetate and lactate I: 1, 4
- superpathway of cytosolic glycolysis (plants), pyruvate dehydrogenase and TCA cycle: 1, 3
- C5-Branched dibasic acid metabolism: 1, 2
- trehalose degradation I (low osmolarity): 1, 1
- cyanate degradation: 1, 3
- Sphingolipid metabolism: 1, 3
- Steroid hormone biosynthesis: 1, 3
- Drug metabolism - cytochrome P450: 1, 4
- Kdo transfer to lipid IVA III (Chlamydia): 1, 3
- Limonene and pinene degradation: 1, 2
- Caprolactam degradation: 1, 3
- Biosynthesis of unsaturated fatty acids: 1, 2
- N-Glycan biosynthesis: 1, 3
- enterobacterial common antigen biosynthesis: 1, 3
- superpathway of seleno-compound metabolism: 1, 2
- superpathway of (Kdo)2-lipid A biosynthesis: 1, 1
- Biosynthesis of type II polyketide backbone: 1, 1
- unsaturated, even numbered fatty acid beta-oxidation: 1, 1
- Butirosin and neomycin biosynthesis: 1, 2
- base-degraded thiamine salvage: 1, 1
- Styrene degradation: 1, 1
- ribose phosphorylation: 1, 1
- glycerol degradation V: 1, 1
- mevalonate pathway II (archaea): 1, 0
- poly(ribitol phosphate) wall teichoic acid biosynthesis I (B. subtilis): 1, 0
- nitrate reduction I (denitrification): 1, 0
- assimilatory sulfate reduction II: 1, 0
- superpathway of phospholipid biosynthesis I (bacteria): 1, 0
- L-lysine biosynthesis I: 1, 0
- rubber biosynthesis: 1, 0
- L-methionine biosynthesis IV (archaea): 1, 0
- Monoterpenoid biosynthesis: 1, 0
- iron reduction and absorption: 1, 0
- 9-decynoate biosynthesis: 1, 0
- nitrite-dependent anaerobic methane oxidation: 1, 0

Biomass reaction Biomass Reaction: 0.4 Protein biosynthesis + 0.15 RNA transcription + 0.05 DNA replication + 0.05 Lipid + 0.2 Cell Wall polymer + 0.2 Cofactor Pool + 20 H2O + 20 ATP => Biomass + 20 ADP + 20 Phosphate